Lipopolysaccharide biosynthesis - Actinoalloteichus hoggarensis
KEGG pathway ahg00540
Organism: Actinoalloteichus hoggarensis (Prokaryotes > Bacteria > Actinomycetota > Actinoalloteichus)
Projected from a reference pathway through KEGG orthologs, so not all of it need apply to this organism.
Class: Metabolism > Glycan biosynthesis and metabolism

Lipopolysaccharide (LPS) is the major component of the outer membrane of Gram-negative bacteria consisting of three domains: a hydrophobic anchor called lipid A, a non-repeating core oligosaccharide (OS) and a repetitive glycan polymer called O-antigen or O-polysaccharide (O-PS). The enzymes for the biosynthesis of lipid A are well conserved among Gram-negative bacterial species. The core OS connecting lipid A with O-antigen is divided into inner and outer parts. Five core types, K-12 and R1-R4, are identified in Escherichia coli, with the common inner part composed of Kdo (ketodeoxyoctulosonic acid) and Hep (heptose) residues and the outer part made of various sugar residues. O-antigen is the most variable part used for serotyping of pathogenic Escherichia coli, where about 170 types are known. All three domains are involved in toxicity, pathogenicity, antimicrobial resistance and other activities.

## Reactions
Sedoheptulose 7-phosphate <=> D-glycero-beta-D-manno-Heptose 7-phosphate (R05645, EC 5.3.1.28). Catalysed by D-sedoheptulose 7-phosphate isomerase: gmhA1 (AHOG_09760).
D-glycero-beta-D-manno-Heptose 7-phosphate => D-glycero-beta-D-manno-Heptose 1,7-bisphosphate. ATP + D-glycero-beta-D-manno-Heptose 7-phosphate <=> ADP + D-glycero-beta-D-manno-Heptose 1,7-bisphosphate (R05646, EC 2.7.1.167). Catalysed by D-beta-D-heptose 7-phosphate kinase / D-beta-D-heptose 1-phosphate adenosyltransferase: hldE (AHOG_09765).
D-glycero-beta-D-manno-Heptose 1,7-bisphosphate => D-glycero-beta-D-manno-Heptose 1-phosphate. D-glycero-beta-D-manno-Heptose 1,7-bisphosphate + H2O <=> D-glycero-beta-D-manno-Heptose 1-phosphate + Orthophosphate (R05647, EC 3.1.3.82). Catalysed by D-glycero-D-manno-heptose 1,7-bisphosphate phosphatase: gmhB2 (AHOG_11055).
D-glycero-beta-D-manno-Heptose 1-phosphate => ADP-D-glycero-beta-D-manno-heptose. ATP + D-glycero-beta-D-manno-Heptose 1-phosphate <=> Diphosphate + ADP-D-glycero-beta-D-manno-heptose (R05644, EC 2.7.7.70). Catalysed by D-beta-D-heptose 7-phosphate kinase / D-beta-D-heptose 1-phosphate adenosyltransferase: hldE.
Sedoheptulose 7-phosphate <=> D-glycero-alpha-D-manno-Heptose 7-phosphate (R09769, EC 5.3.1.28). Catalysed by D-sedoheptulose 7-phosphate isomerase: gmhA1.
D-glycero-alpha-D-manno-Heptose 1,7-bisphosphate => D-glycero-alpha-D-manno-Heptose 1-phosphate. D-glycero-alpha-D-manno-Heptose 1,7-bisphosphate + H2O <=> D-glycero-alpha-D-manno-Heptose 1-phosphate + Orthophosphate (R09771, EC 3.1.3.83). Catalysed by D-glycero-D-manno-heptose 1,7-bisphosphate phosphatase: gmhB2.
